Oleispira_sp__MAG_02__testmultiplegenomes_RAST_fbamodel_SEED_model (TheMEMOLab/SalmonMicrobialGenomeAtlas_SMGA): Reactions with no subsystem (part 3 of 3)
Organism: Oleispira sp.
271 reactions and 172 genes.

170. fatty-acid-CoA thioesterase (tetradecenoate) (rxn08442_c0)
   H2O + Tetradecenoyl-CoA → CoA + 2 H+ + tetradecenoate  (cytosol_0)
   Genes: Oleispira_sp._MAG_02__testmultiplegenomes.RAST.CDS.2275

171. 14-methyl-3-oxo-pentadecanoyl-ACP:NADP+ oxidoreductase (rxn05430_c0), EC 1.1.1.0
   NADPH + H+ + 14-methyl-3-oxo-pentadecanoyl-ACP ⇌ NADP + 14-methyl-3-hydroxy-pentadecanoyl-ACP  (cytosol_0)
   Genes: Oleispira_sp._MAG_02__testmultiplegenomes.RAST.CDS.1837

172. polyphosphate kinase (rxn09176_c0), EC 2.7.4.1
   ATP + Phosphate ⇌ ADP + PPi  (cytosol_0)
   Genes: Oleispira_sp._MAG_02__testmultiplegenomes.RAST.CDS.2331

173. dTDP-6-deoxy-L-mannose:NADP+ 4-oxidoreductase (rxn03269_c0), EC 1.1.1.133
   NADP + GDP-L-rhamnose ⇌ NADPH + H+ + GDP-4-oxo-L-rhamnose  (cytosol_0)
   Genes: Oleispira_sp._MAG_02__testmultiplegenomes.RAST.CDS.1622

174. 6-methyl-3-oxo-octanoyl-ACP:NADP+ oxidoreductase (rxn05364_c0), EC 1.1.1.0
   NADPH + H+ + 6-methyl-3-oxo-octanoyl-ACP ⇌ NADP + 6-methyl-3-hydroxy-octanoyl-ACP  (cytosol_0)
   Genes: Oleispira_sp._MAG_02__testmultiplegenomes.RAST.CDS.1837

175. aldehyde dehydrogenase (glyoxylate, NAD) (rxn05734_c0)
   H2O + NAD + Glyoxalate ⇌ NADH + 2 H+ + Oxalate  (cytosol_0)
   Genes: Oleispira_sp._MAG_02__testmultiplegenomes.RAST.CDS.966 or Oleispira_sp._MAG_02__testmultiplegenomes.RAST.CDS.1104

176. phosphatidylglycerol phosphate phosphatase (n-C14:1) (rxn09103_c0), EC 3.1.3.27
   H2O + Phosphatidylglycerophosphate ditetradec-7-enoyl → Phosphate + H+ + Phosphatidylglycerol ditetradec-7-enoyl  (cytosol_0)
   Genes: Oleispira_sp._MAG_02__testmultiplegenomes.RAST.CDS.341 or Oleispira_sp._MAG_02__testmultiplegenomes.RAST.CDS.1240

177. isoheptadecanoyl-Phosphatidylglycerophosphate phosphohydrolase (rxn10265_c0), EC 3.1.3.27
   H2O + Diisoheptadecanoylphosphatidylglycerophosphate → Phosphate + H+ + Diisoheptadecanoylphosphatidylglycerol  (cytosol_0)
   Genes: Oleispira_sp._MAG_02__testmultiplegenomes.RAST.CDS.1240 or Oleispira_sp._MAG_02__testmultiplegenomes.RAST.CDS.341

178. N-Acetyl-D-glucosamine(anhydrous)N-Acetylmuramyl-tripeptide amidase (rxn08073_c0)
   H2O + N-Acetyl-D-glucosamine(anhydrous)N-Acetylmuramyl-tripeptide ⇌ L-alanine-D-glutamate-meso-2,6-diaminoheptanedioate + N-Acetyl-D-glucosamine(anhydrous)N-Acetylmuramic acid  (cytosol_0)
   Genes: Oleispira_sp._MAG_02__testmultiplegenomes.RAST.CDS.2288

179. anhydrous-N-Acetylmuramyl-tripeptide amidase (rxn08123_c0)
   H2O + 1,6-anhydrous-N-Acetylmuramyl-tripeptide ⇌ L-alanine-D-glutamate-meso-2,6-diaminoheptanedioate + 1,6-anhydrous-N-Acetylmuramate  (cytosol_0)
   Genes: Oleispira_sp._MAG_02__testmultiplegenomes.RAST.CDS.2288

180. 1,6-anhydrous-N-Acetylmuramate kinase (rxn08136_c0)
   H2O + ATP + 1,6-anhydrous-N-Acetylmuramate → ADP + MurNAc 6-phosphate  (cytosol_0)
   Genes: Oleispira_sp._MAG_02__testmultiplegenomes.RAST.CDS.1389

181. anhydrous-N-Acetylmuramyl-tetrapeptide amidase (rxn08124_c0)
   H2O + 1,6-anhydrous-N-Acetylmuramyl-tetrapeptide ⇌ L-alanine-D-glutamate-meso-2,6-diaminoheptanedioate-D-alanine + 1,6-anhydrous-N-Acetylmuramate  (cytosol_0)
   Genes: Oleispira_sp._MAG_02__testmultiplegenomes.RAST.CDS.2288

182. UDP-N-acetylmuramate:L-alanyl-gamma-D-glutamyl-meso-diaminopimelate-D-alanine ligase (rxn09360_c0)
   ATP + UDP-MurNAc + L-alanine-D-glutamate-meso-2,6-diaminoheptanedioate-D-alanine → ADP + Phosphate + H+ + UDP-N-acetylmuramoyl-L-alanyl-D-gamma-glutamyl-meso-2,6-diaminopimelate-D-alanine  (cytosol_0)
   Genes: Oleispira_sp._MAG_02__testmultiplegenomes.RAST.CDS.2327

183. 12-methyl-3-oxo-tetra-decanoyl-ACP:NADP+ oxidoreductase (rxn05376_c0), EC 1.1.1.0
   NADPH + H+ + 12-methyl-3-oxo-tetra-decanoyl-ACP ⇌ NADP + 12-methyl-3-hydroxy-tetra-decanoyl-ACP  (cytosol_0)
   Genes: Oleispira_sp._MAG_02__testmultiplegenomes.RAST.CDS.1837

184. Lysophospholipase L2 (2-acylglycerophosphoglycerol, n-C14:1) (rxn08847_c0), EC 3.1.1.5
   H2O + 2-Acyl-sn-glycero-3-phosphoglycerol tetradec-7-enoyl → H+ + Glycerophosphoglycerol + tetradecenoate  (cytosol_0)
   Genes: Oleispira_sp._MAG_02__testmultiplegenomes.RAST.CDS.1970 or Oleispira_sp._MAG_02__testmultiplegenomes.RAST.CDS.2087

185. 14-methyl-3-oxo-hexa-decanoyl-ACP:NADP+ oxidoreductase (rxn05380_c0), EC 1.1.1.0
   NADPH + H+ + 14-methyl-3-oxo-hexa-decanoyl-ACP ⇌ NADP + 14-methyl-3-hydroxy-hexa-decanoyl-ACP  (cytosol_0)
   Genes: Oleispira_sp._MAG_02__testmultiplegenomes.RAST.CDS.1837

186. NADH:hydrogen-peroxide oxidoreductase (rxn00066_c0), EC 1.11.1.1
   NADH + H2O2 + H+ → 2 H2O + NAD  (cytosol_0)
   Genes: Oleispira_sp._MAG_02__testmultiplegenomes.RAST.CDS.187

187. 11-methyl-3-oxo-dodecanoyl-ACP:NADP+ oxidoreductase (rxn05397_c0), EC 1.1.1.0
   NADPH + H+ + 11-methyl-3-oxo-dodecanoyl-ACP ⇌ NADP + 11-methyl-3-hydroxy-dodecanoyl-ACP  (cytosol_0)
   Genes: Oleispira_sp._MAG_02__testmultiplegenomes.RAST.CDS.1837

188. 15-methyl-3-oxo-hexa-decanoyl-ACP:NADP+ oxidoreductase (rxn05405_c0), EC 1.1.1.0
   NADPH + H+ + 15-methyl-3-oxo-hexa-decanoyl-ACP ⇌ NADP + 15-methyl-3-hydroxy-hexa-decanoyl-ACP  (cytosol_0)
   Genes: Oleispira_sp._MAG_02__testmultiplegenomes.RAST.CDS.1837

189. myristoyl CoA hydrolase (rxn08441_c0), EC 3.1.2.2
   H2O + Myristoyl-CoA → CoA + H+ + Myristic acid  (cytosol_0)
   Genes: Oleispira_sp._MAG_02__testmultiplegenomes.RAST.CDS.2275

190. 1-octadec-7-enoyl-sn-glycerol 3-phosphate O-acyltransferase (n-C18:1) (rxn08089_c0), EC 2.3.1.51
   H+ + Octadecenoyl-ACP + 1-octadec-11-enoyl-sn-glycerol 3-phosphate → ACP + 1,2-dioctadec-11-enoyl-sn-glycerol 3-phosphate  (cytosol_0)
   Genes: (Oleispira_sp._MAG_02__testmultiplegenomes.RAST.CDS.1450 or Oleispira_sp._MAG_02__testmultiplegenomes.RAST.CDS.2470) or Oleispira_sp._MAG_02__testmultiplegenomes.RAST.CDS.277

191. CDP-diacylglycerol synthetase (n-C18:1) (rxn08312_c0), EC 2.7.7.41
   CTP + 1,2-dioctadec-11-enoyl-sn-glycerol 3-phosphate → PPi + H+ + CDP-1,2-dioctadec-11-enoylglycerol  (cytosol_0)
   Genes: Oleispira_sp._MAG_02__testmultiplegenomes.RAST.CDS.2362

192. Phosphatidylserine syntase (n-C18:1) (rxn09211_c0), EC 2.7.8.8
   L-Serine + CDP-1,2-dioctadec-11-enoylglycerol → CMP + 2 H+ + phosphatidylserine dioctadec-11-enoyl  (cytosol_0)
   Genes: Oleispira_sp._MAG_02__testmultiplegenomes.RAST.CDS.1367

193. Phosphatidylserine decarboxylase (n-C18:1) (rxn09203_c0), EC 4.1.1.65
   2 H+ + phosphatidylserine dioctadec-11-enoyl → CO2 + phosphatidylethanolamine dioctadec-11-enoyl  (cytosol_0)
   Genes: Oleispira_sp._MAG_02__testmultiplegenomes.RAST.CDS.1421

194. anteisopentadecanoyl-Phosphatidylglycerophosphate phosphohydrolase (rxn10269_c0), EC 3.1.3.27
   H2O + Dianteisopentadecanoylphosphatidylglycerophosphate → Phosphate + H+ + Dianteisopentadecanoylphosphatidylglycerol  (cytosol_0)
   Genes: Oleispira_sp._MAG_02__testmultiplegenomes.RAST.CDS.341 or Oleispira_sp._MAG_02__testmultiplegenomes.RAST.CDS.1240

195. 11-methyl-trans-dodec-2-enoyl-ACP:NAD+ oxidoreductase (A-specific) (rxn05442_c0), EC 1.3.1.0
   NADH + H+ + 11-methyl-trans-dodec-2-enoyl-ACP → NAD + 11-methyl-dodecanoyl-ACP  (cytosol_0)
   Genes: Oleispira_sp._MAG_02__testmultiplegenomes.RAST.CDS.2550

196. anteisoheptadecanoyl-Phosphatidylglycerophosphate phosphohydrolase (rxn10266_c0), EC 3.1.3.27
   H2O + Dianteisoheptadecanoylphosphatidylglycerophosphate → Phosphate + H+ + Dianteisoheptadecanoylphosphatidylglycerol  (cytosol_0)
   Genes: Oleispira_sp._MAG_02__testmultiplegenomes.RAST.CDS.1240 or Oleispira_sp._MAG_02__testmultiplegenomes.RAST.CDS.341

197. phosphatidylglycerol phosphate phosphatase (n-C14:0) (rxn09102_c0), EC 3.1.3.27
   H2O + Phosphatidylglycerophosphate ditetradecanoyl → Phosphate + H+ + Phosphatidylglycerol ditetradecanoyl  (cytosol_0)
   Genes: Oleispira_sp._MAG_02__testmultiplegenomes.RAST.CDS.1240 or Oleispira_sp._MAG_02__testmultiplegenomes.RAST.CDS.341

198. 3-Oxooctodecanoyl-ACP:malonyl-[acyl-carrier-protein] C-acyltransferase (decarboxylating) (rxn05460_c0), EC 2.3.1.0
   hexadecanoyl-acp + Malonyl-acyl-carrierprotein- → CO2 + ACP + 3-Oxooctodecanoyl-ACP  (cytosol_0)
   Genes: Oleispira_sp._MAG_02__testmultiplegenomes.RAST.CDS.268 or Oleispira_sp._MAG_02__testmultiplegenomes.RAST.CDS.50

199. 3-Hydroxyoctodecanoyl-ACP:NADP+ oxidoreductase (rxn05461_c0), EC 1.1.1.0
   NADPH + H+ + 3-Oxooctodecanoyl-ACP ⇌ NADP + 3-Hydroxyoctodecanoyl-ACP  (cytosol_0)
   Genes: Oleispira_sp._MAG_02__testmultiplegenomes.RAST.CDS.1837 or Oleispira_sp._MAG_02__testmultiplegenomes.RAST.CDS.48

200. rxn04132 (rxn04132_c0)
   H2O + 5-Hydroxyisourate → CO2 + H+ + (R)-Allantoin  (cytosol_0)
   Genes: unknown gene

201. nitric oxide, NAD(P)H2:oxygen oxidoreductase (rxn03990_c0), EC 1.14.12.17
   NADH + 2 O2 + 2 NO → NAD + H+ + 2 Nitrate  (cytosol_0)
   Genes: Oleispira_sp._MAG_02__testmultiplegenomes.RAST.CDS.2610

202. 9-methyl-3-oxo-decanoyl-ACP:NADP+ oxidoreductase (rxn05393_c0), EC 1.1.1.0
   NADPH + H+ + 9-methyl-3-oxo-decanoyl-ACP ⇌ NADP + 9-methyl-3-hydroxy-decanoyl-ACP  (cytosol_0)
   Genes: Oleispira_sp._MAG_02__testmultiplegenomes.RAST.CDS.1837

203. Lysophospholipase L2 (2-acylglycerophosphoethanolamine, n-C14:1) (rxn08840_c0), EC 3.1.1.5
   H2O + 2-Acyl-sn-glycero-3-phosphoethanolamine tetradec-7-enoyl → H+ + Glycerophosphoethanolamine + tetradecenoate  (cytosol_0)
   Genes: Oleispira_sp._MAG_02__testmultiplegenomes.RAST.CDS.2087 or Oleispira_sp._MAG_02__testmultiplegenomes.RAST.CDS.1970

204. 10-methyl-trans-dodec-2-enoyl-ACP:NAD+ oxidoreductase (A-specific) (rxn05436_c0), EC 1.3.1.0
   NADH + H+ + 10-methyl-trans-dodec-2-enoyl-ACP → NAD + 10-methyl-dodecanoyl-ACP  (cytosol_0)
   Genes: Oleispira_sp._MAG_02__testmultiplegenomes.RAST.CDS.2550

205. FACOAL140(ISO) (rxn05247_c0), EC 6.2.1.3
   ATP + CoA + fa1 → PPi + AMP + fa1coa  (cytosol_0)
   Genes: Oleispira_sp._MAG_02__testmultiplegenomes.RAST.CDS.1120

206. isotetradecanoyl-1-acylglycerol-3-phosphate O-acyltransferase (rxn10216_c0), EC 2.3.1.51
   fa1coa + 1-isotetradecanoyl-sn-glycerol 3-phosphate → CoA + H+ + 1,2-diisotetradecanoyl-sn-glycerol 3-phosphate  (cytosol_0)
   Genes: Oleispira_sp._MAG_02__testmultiplegenomes.RAST.CDS.277

207. isotetradecanoyl-phosphatidate cytidylyltransferase (rxn10222_c0), EC 2.7.7.41
   CTP + 1,2-diisotetradecanoyl-sn-glycerol 3-phosphate → PPi + H+ + CDP-1,2-diisotetradecanoylglycerol  (cytosol_0)
   Genes: Oleispira_sp._MAG_02__testmultiplegenomes.RAST.CDS.2362

208. isotetradecanoyl-CDPdiacylglycerol-serine O-phosphatidyltransferase (rxn10228_c0), EC 2.7.8.8
   L-Serine + CDP-1,2-diisotetradecanoylglycerol → CMP + 2 H+ + Diisotetradecanoylphosphatidylserine  (cytosol_0)
   Genes: Oleispira_sp._MAG_02__testmultiplegenomes.RAST.CDS.1367

209. isotetradecanoyl-phosphatidylserine decarboxylase (rxn10234_c0), EC 4.1.1.65
   2 H+ + Diisotetradecanoylphosphatidylserine → CO2 + Diisotetradecanoylphosphatidylethanolamine  (cytosol_0)
   Genes: Oleispira_sp._MAG_02__testmultiplegenomes.RAST.CDS.1421

210. phosphatidylglycerol phosphate phosphatase (n-C14:0) (rxn09101_c0), EC 3.1.3.27
   H2O + Phosphatidylglycerophosphate didodecanoyl → Phosphate + H+ + Phosphatidylglycerol didodecanoyl  (cytosol_0)
   Genes: Oleispira_sp._MAG_02__testmultiplegenomes.RAST.CDS.1240 or Oleispira_sp._MAG_02__testmultiplegenomes.RAST.CDS.341

211. isotetradecanoyl-Phosphatidylglycerophosphate phosphohydrolase (rxn10267_c0), EC 3.1.3.27
   H2O + Diisotetradecanoylphosphatidylglycerophosphate → Phosphate + H+ + Diisotetradecanoylphosphatidylglycerol  (cytosol_0)
   Genes: Oleispira_sp._MAG_02__testmultiplegenomes.RAST.CDS.341 or Oleispira_sp._MAG_02__testmultiplegenomes.RAST.CDS.1240

212. nitric oxide, NADPH2:oxygen oxidoreductase (rxn03991_c0), EC 1.14.12.17
   NADPH + 2 O2 + 2 NO → NADP + H+ + 2 Nitrate  (cytosol_0)
   Genes: Oleispira_sp._MAG_02__testmultiplegenomes.RAST.CDS.2610

213. 9-methyl-trans-dec-2-enoyl-ACP:NAD+ oxidoreductase (A-specific) (rxn05441_c0), EC 1.3.1.0
   NADH + H+ + 9-methyl-trans-dec-2-enoyl-ACP → NAD + 9-methyl-decanoyl-ACP  (cytosol_0)
   Genes: Oleispira_sp._MAG_02__testmultiplegenomes.RAST.CDS.2550

214. PPTT (rxn03892_c0), EC 2.5.1.-, 2.5.1.33
   Isopentenyldiphosphate + pendp → PPi + H+ + all-trans-Hexaprenyl diphosphate  (cytosol_0)
   Genes: Oleispira_sp._MAG_02__testmultiplegenomes.RAST.CDS.1315

215. trans-hexaprenyltranstransferase (rxn03891_c0), EC 2.5.1.-, 2.5.1.30
   Isopentenyldiphosphate + all-trans-Hexaprenyl diphosphate → PPi + H+ + all-trans-Heptaprenyl diphosphate  (cytosol_0)
   Genes: Oleispira_sp._MAG_02__testmultiplegenomes.RAST.CDS.1315

216. 4-methyl-trans-pent-2-enoyl-ACP:NAD+ oxidoreductase (A-specific) (rxn05445_c0), EC 1.3.1.0
   NADH + H+ + 4-methyl-trans-pent-2-enoyl-ACP → NAD + 4-methyl-pentanoyl-ACP  (cytosol_0)
   Genes: Oleispira_sp._MAG_02__testmultiplegenomes.RAST.CDS.2550

217. 12-methyl-trans-tridec-2-enoyl-ACP:NAD+ oxidoreductase (A-specific) (rxn05449_c0), EC 1.3.1.0
   NADH + H+ + 12-methyl-trans-tridec-2-enoyl-ACP → NAD + 12-methyl-tridecanoyl-ACP  (cytosol_0)
   Genes: Oleispira_sp._MAG_02__testmultiplegenomes.RAST.CDS.2550

218. FACOAL170(ISO) (rxn05252_c0), EC 6.2.1.3
   ATP + CoA + fa11 → PPi + AMP + fa11coa  (cytosol_0)
   Genes: Oleispira_sp._MAG_02__testmultiplegenomes.RAST.CDS.1120

219. isoheptadecanoyl-1-acylglycerol-3-phosphate O-acyltransferase (rxn10214_c0), EC 2.3.1.51
   fa11coa + 1-isoheptadecanoyl-sn-glycerol 3-phosphate → CoA + H+ + 1,2-diisoheptadecanoyl-sn-glycerol 3-phosphate  (cytosol_0)
   Genes: Oleispira_sp._MAG_02__testmultiplegenomes.RAST.CDS.277

220. isoheptadecanoyl-phosphatidate cytidylyltransferase (rxn10220_c0), EC 2.7.7.41
   CTP + 1,2-diisoheptadecanoyl-sn-glycerol 3-phosphate → PPi + H+ + CDP-1,2-diisoheptadecanoylglycerol  (cytosol_0)
   Genes: Oleispira_sp._MAG_02__testmultiplegenomes.RAST.CDS.2362

221. isoheptadecanoyl-CDPdiacylglycerol-serine O-phosphatidyltransferase (rxn10226_c0), EC 2.7.8.8
   L-Serine + CDP-1,2-diisoheptadecanoylglycerol → CMP + 2 H+ + Diisoheptadecanoylphosphatidylserine  (cytosol_0)
   Genes: Oleispira_sp._MAG_02__testmultiplegenomes.RAST.CDS.1367

222. isoheptadecanoyl-phosphatidylserine decarboxylase (rxn10232_c0), EC 4.1.1.65
   2 H+ + Diisoheptadecanoylphosphatidylserine → CO2 + Diisoheptadecanoylphosphatidylethanolamine  (cytosol_0)
   Genes: Oleispira_sp._MAG_02__testmultiplegenomes.RAST.CDS.1421

223. 14-methyl-trans-hexa-dec-2-enoyl-ACP:NAD+ oxidoreductase (A-specific) (rxn05438_c0), EC 1.3.1.0
   NADH + H+ + 14-methyl-trans-hexa-dec-2-enoyl-ACP → NAD + 14-methyl-hexa-decanoyl-ACP  (cytosol_0)
   Genes: Oleispira_sp._MAG_02__testmultiplegenomes.RAST.CDS.2550

224. FACOAL150(ISO) (rxn05249_c0), EC 6.2.1.3
   ATP + CoA + fa3 → PPi + AMP + fa3coa  (cytosol_0)
   Genes: Oleispira_sp._MAG_02__testmultiplegenomes.RAST.CDS.1120

225. isopentadecanoyl-1-acylglycerol-3-phosphate O-acyltransferase (rxn10217_c0), EC 2.3.1.51
   fa3coa + 1-isopentadecanoyl-sn-glycerol 3-phosphate → CoA + H+ + 1,2-diisopentadecanoyl-sn-glycerol 3-phosphate  (cytosol_0)
   Genes: Oleispira_sp._MAG_02__testmultiplegenomes.RAST.CDS.277

226. isopentadecanoyl-phosphatidate cytidylyltransferase (rxn10223_c0), EC 2.7.7.41
   CTP + 1,2-diisopentadecanoyl-sn-glycerol 3-phosphate → PPi + H+ + CDP-1,2-diisopentadecanoylglycerol  (cytosol_0)
   Genes: Oleispira_sp._MAG_02__testmultiplegenomes.RAST.CDS.2362

227. isopentadecanoyl-CDPdiacylglycerol-serine O-phosphatidyltransferase (rxn10229_c0), EC 2.7.8.8
   L-Serine + CDP-1,2-diisopentadecanoylglycerol → CMP + 2 H+ + Diisopentadecanoylphosphatidylserine  (cytosol_0)
   Genes: Oleispira_sp._MAG_02__testmultiplegenomes.RAST.CDS.1367

228. isopentadecanoyl-phosphatidylserine decarboxylase (rxn10235_c0), EC 4.1.1.65
   2 H+ + Diisopentadecanoylphosphatidylserine → CO2 + Diisopentadecanoylphosphatidylethanolamine  (cytosol_0)
   Genes: Oleispira_sp._MAG_02__testmultiplegenomes.RAST.CDS.1421

229. Lysophospholipase L2 (2-acylglycerophosphotidate, n-C14:1) (rxn08819_c0), EC 3.1.1.5
   H2O + 2-tetradec-7-enoyl-sn-glycerol 3-phosphate → 2 H+ + Glycerol-3-phosphate + tetradecenoate  (cytosol_0)
   Genes: Oleispira_sp._MAG_02__testmultiplegenomes.RAST.CDS.2087 or Oleispira_sp._MAG_02__testmultiplegenomes.RAST.CDS.1970

230. murein D,D-endopeptidase (murein4px4px4p) (periplasm) (rxn08898_c0)
   H2O + three disacharide linked murein units (tetrapeptide crosslinked tetrapeptide (A2pm->D-ala) & tetrapeptide corsslinked tetrapeptide (A2pm->D-ala)) (middle of chain) ⇌ three disacharide linked murein units (tetrapeptide crosslinked tetrapeptide (A2pm->D-ala), one uncrosslinked tetrapaptide) (middle of chain)  (cytosol_0)
   Genes: Oleispira_sp._MAG_02__testmultiplegenomes.RAST.CDS.2203 or Oleispira_sp._MAG_02__testmultiplegenomes.RAST.CDS.1743 or Oleispira_sp._MAG_02__testmultiplegenomes.RAST.CDS.1457

231. myristoyl-1-acylglycerol-3-phosphate O-acyltransferase (rxn10212_c0), EC 2.3.1.51
   H+ + Myristoyl-CoA + 1-tetradecanoyl-sn-glycerol 3-phosphate → CoA + 1,2-ditetradecanoyl-sn-glycerol 3-phosphate  (cytosol_0)
   Genes: Oleispira_sp._MAG_02__testmultiplegenomes.RAST.CDS.277

232. 4-methyl-trans-hex-2-enoyl-ACP:NAD+ oxidoreductase (A-specific) (rxn05433_c0), EC 1.3.1.0
   NADH + H+ + 4-methyl-trans-hex-2-enoyl-ACP → NAD + 4-methyl-hexanoyl-ACP  (cytosol_0)
   Genes: Oleispira_sp._MAG_02__testmultiplegenomes.RAST.CDS.2550

233. 6-methyl-3-oxo-heptanoyl-ACP:NADP+ oxidoreductase (rxn05414_c0), EC 1.1.1.0
   NADPH + H+ + 6-methyl-3-oxo-heptanoyl-ACP ⇌ NADP + 6-methyl-3-hydroxy-heptanoyl-ACP  (cytosol_0)
   Genes: Oleispira_sp._MAG_02__testmultiplegenomes.RAST.CDS.1837

234. Gp4G hydrolase (rxn08667_c0)
   H2O + GppppG ⇌ 2 GDP  (cytosol_0)
   Genes: Oleispira_sp._MAG_02__testmultiplegenomes.RAST.CDS.1773

235. 8-methyl-trans-non-2-enoyl-ACP:NAD+ oxidoreductase (A-specific) (rxn05447_c0), EC 1.3.1.0
   NADH + H+ + 8-methyl-trans-non-2-enoyl-ACP → NAD + 8-methyl-nonanoyl-ACP  (cytosol_0)
   Genes: Oleispira_sp._MAG_02__testmultiplegenomes.RAST.CDS.2550

236. Undecaprenyl-diphospho-N-acetylmuramoyl-(N-acetylglucosamine)- (rxn03409_c0), EC 6.3.1.2
   ATP + NH3 + Undecaprenyl-diphospho-N-acetylmuramoyl--N-acetylglucosamine-L-ala-D-glu-meso-2-6-diaminopimeloyl-D-ala-D-ala → ADP + Phosphate + H+ + Undecaprenyl-diphospho-N-acetylmuramoyl-(N-acetylglucosamine)-L-alanyl-D-glutaminyl-meso-2,6-diaminopimeloyl-D-alanyl-D-alanine  (cytosol_0)
   Genes: Oleispira_sp._MAG_02__testmultiplegenomes.RAST.CDS.2086

237. rxn04133 (rxn04133_c0)
   H2O + 5-Hydroxyisourate → CO2 + H+ + Allantoin  (cytosol_0)
   Genes: unknown gene

238. 8-methyl-3-oxo-decanoyl-ACP:NADP+ oxidoreductase (rxn05368_c0), EC 1.1.1.0
   NADPH + H+ + 8-methyl-3-oxo-decanoyl-ACP ⇌ NADP + 8-methyl-3-hydroxy-decanoyl-ACP  (cytosol_0)
   Genes: Oleispira_sp._MAG_02__testmultiplegenomes.RAST.CDS.1837

239. 4-methyl-3-oxo-hexanoyl-ACP:NADP+ oxidoreductase (rxn05360_c0), EC 1.1.1.0
   NADPH + H+ + 4-methyl-3-oxo-hexanoyl-ACP ⇌ NADP + 4-methyl-3-hydroxy-hexanoyl-ACP  (cytosol_0)
   Genes: Oleispira_sp._MAG_02__testmultiplegenomes.RAST.CDS.1837

240. enoyl-[acyl-carrier-protein] reductase (NADH) (n-C18:0) (rxn08396_c0), EC 1.3.1.9
   NADH + H+ + trans-octadec-2-enoyl-[acyl-carrier protein] ⇌ NAD + Octadecanoyl-ACP  (cytosol_0)
   Genes: Oleispira_sp._MAG_02__testmultiplegenomes.RAST.CDS.2550

241. 1-octadecanoyl-sn-glycerol 3-phosphate O-acyltransferase (n-C18:0) (rxn08088_c0), EC 2.3.1.51
   2 H+ + Octadecanoyl-ACP + 1-octadecanoyl-sn-glycerol 3-phosphate → ACP + 1,2-dioctadecanoyl-sn-glycerol 3-phosphate  (cytosol_0)
   Genes: Oleispira_sp._MAG_02__testmultiplegenomes.RAST.CDS.277

242. phosphatidylglycerol phosphate phosphatase (n-C16:0) (rxn09104_c0), EC 3.1.3.27
   H2O + Phosphatidylglycerophosphate dihexadecanoyl → Phosphate + H+ + Phosphatidylglycerol dihexadecanoyl  (cytosol_0)
   Genes: Oleispira_sp._MAG_02__testmultiplegenomes.RAST.CDS.1240 or Oleispira_sp._MAG_02__testmultiplegenomes.RAST.CDS.341

243. phosphatidylglycerol phosphate phosphatase (n-C18:1) (rxn09107_c0), EC 3.1.3.27
   H2O + Phosphatidylglycerophosphate dioctadec-11-enoyl → Phosphate + H+ + Phosphatidylglycerol dioctadec-11-enoyl  (cytosol_0)
   Genes: Oleispira_sp._MAG_02__testmultiplegenomes.RAST.CDS.1240 or Oleispira_sp._MAG_02__testmultiplegenomes.RAST.CDS.341

244. isopentadecanoyl-Phosphatidylglycerophosphate phosphohydrolase (rxn10268_c0), EC 3.1.3.27
   H2O + Diisopentadecanoylphosphatidylglycerophosphate → Phosphate + H+ + Diisopentadecanoylphosphatidylglycerol  (cytosol_0)
   Genes: Oleispira_sp._MAG_02__testmultiplegenomes.RAST.CDS.341 or Oleispira_sp._MAG_02__testmultiplegenomes.RAST.CDS.1240

245. 2-Methylpropanoyl-CoA:oxygen 2,3-oxidoreductase (rxn01923_c0), EC 1.3.99.2
   O2 + 2 Isobutyryl-CoA → 2 H2O + 2 Methacrylyl-CoA  (cytosol_0)
   Genes: Oleispira_sp._MAG_02__testmultiplegenomes.RAST.CDS.1560

246. 10-methyl-3-oxo-dodecanoyl-ACP:NADP+ oxidoreductase (rxn05372_c0), EC 1.1.1.0
   NADPH + H+ + 10-methyl-3-oxo-dodecanoyl-ACP ⇌ NADP + 10-methyl-3-hydroxy-dodecanoyl-ACP  (cytosol_0)
   Genes: Oleispira_sp._MAG_02__testmultiplegenomes.RAST.CDS.1837

247. 12-methyl-3-oxo-tridecanoyl-ACP:NADP+ oxidoreductase (rxn05426_c0), EC 1.1.1.0
   NADPH + H+ + 12-methyl-3-oxo-tridecanoyl-ACP ⇌ NADP + 12-methyl-3-hydroxy-tridecanoyl-ACP  (cytosol_0)
   Genes: Oleispira_sp._MAG_02__testmultiplegenomes.RAST.CDS.1837

248. polyphosphate kinase (rxn00104_c0), EC 2.7.4.1
   ATP + PPi + H+ ⇌ ADP + Triphosphate  (cytosol_0)
   Genes: Oleispira_sp._MAG_02__testmultiplegenomes.RAST.CDS.2331

249. rxn42230_c0, EC 2.5.1.17
   2 ATP + Reduced-Flavoproteins + 2 Cbi(II) ⇌ 3 H+ + 2 Triphosphate + 2 Adenosyl cobinamide + Oxidized-Flavoproteins  (cytosol_0)
   Genes: Oleispira_sp._MAG_02__testmultiplegenomes.RAST.CDS.1218 or Oleispira_sp._MAG_02__testmultiplegenomes.RAST.CDS.854

250. 5-methyl-trans-hex-2-enoyl-ACP:NAD+ oxidoreductase (A-specific) (rxn05439_c0), EC 1.3.1.0
   NADH + H+ + 5-methyl-trans-hex-2-enoyl-ACP → NAD + 5-methyl-hexanoyl-ACP  (cytosol_0)
   Genes: Oleispira_sp._MAG_02__testmultiplegenomes.RAST.CDS.2550

251. Nucleoside triphosphate pyrophosphorylase (dttp) (rxn09014_c0), EC 3.6.1.-
   H2O + TTP → PPi + 2 H+ + dTMP  (cytosol_0)
   Genes: Oleispira_sp._MAG_02__testmultiplegenomes.RAST.CDS.443

252. Ferrocytochrome-c:hydrogen-peroxide oxidoreductase (rxn00014_c0), EC 1.11.1.5
   H2O2 + 2 H+ + 2 Cytochrome c2+ ⇌ 2 H2O + 2 Cytochrome c3+  (cytosol_0)
   Genes: Oleispira_sp._MAG_02__testmultiplegenomes.RAST.CDS.1511

253. (S)-2-Aceto-2-hydroxybutanoate pyruvate-lyase (carboxylating) (rxn03194_c0), EC 2.2.1.6
   2-Oxobutyrate + 2-Hydroxyethyl-ThPP ⇌ TPP + 2-Aceto-2-hydroxybutanoate  (cytosol_0)
   Genes: Oleispira_sp._MAG_02__testmultiplegenomes.RAST.CDS.1944 and Oleispira_sp._MAG_02__testmultiplegenomes.RAST.CDS.1943

254. 4-(phosphonooxy)threonine:NAD oxidoreductase (rxn11663_c0), EC 1.1.1.262
   NAD + 4-(Phosphonooxy)-threonine → NADH + CO2 + 3-Amino-2-oxopropyl phosphate  (cytosol_0)
   Genes: Oleispira_sp._MAG_02__testmultiplegenomes.RAST.CDS.2490

255. RXN-13329 (rxn23589_c0)
   NH3 + Glyoxalate → H2O + Iminoglycine  (cytosol_0)
   Genes: unknown gene

256. enterobactin Fe(III) binding (spontaneous) (rxn08502_e0)
   Enterobactin + fe3 → Fe-enterochlin  (extracellular_0)
   Genes: unknown gene

257. (E)-4-hydroxy-3-methylbut-2-en-1-yl-diphosphate:protein-disulfide (rxn06991_c0), EC 1.17.4.3
   2-C-methyl-D-erythritol2-4-cyclodiphosphate + Protein dithiol → 1-Hydroxy-2-methyl-2-butenyl 4-diphosphate + Protein disulfide + H2O  (cytosol_0)
   Genes: unknown gene

258. O-Succinylbenzoyl-CoA 1,4-dihydroxy-2-naphthoate-lyase (rxn02898_c0), EC 4.1.3.36
   Succinylbenzoyl-CoA → 1-4-Dihydroxy-2-naphthoate + CoA  (cytosol_0)
   Genes: unknown gene

259. menaquinone biosynthesis protein related (rxn04675_c0), EC 2.5.1.64, 4.1.1.71, 4.1.3.-
   Isochorismate + 2-Oxoglutarate + H+ → SHCHC + CO2 + Pyruvate  (cytosol_0)
   Genes: unknown gene

260. LPS heptose kinase I (LPS core synthesis) (rxn08708_c0)
   ATP + heptosyl-heptosyl-kdo2-lipidA → phospho-heptosyl-heptosyl-kdo2-lipidA + 4 H+ + ADP  (cytosol_0)
   Genes: unknown gene

261. heptosyltransferase III (LPS core synthesis) (rxn08712_c0)
   ADP-L-glycero-D-manno-heptose + phospho-heptosyl-heptosyl-kdo2-lipidA → ADP + heptosyl-phospho-heptosyl-heptosyl-kdo2-lipidA  (cytosol_0)
   Genes: unknown gene

262. LPS heptose kinase II (LPS core synthesis) (rxn08709_c0)
   ATP + heptosyl-phospho-heptosyl-heptosyl-kdo2-lipidA → H+ + ADP + phospho-heptosyl-phospho-heptosyl-heptosyl-kdo2-lipidA  (cytosol_0)
   Genes: unknown gene

263. 3-deoxy-D-manno-octulosonic acid transferase III (LPS core biosynthesis) (rxn08954_c0)
   CMP-KDO + phospho-heptosyl-phospho-heptosyl-heptosyl-kdo2-lipidA → H+ + kdo-phospho-heptosyl-phospho-heptosyl-heptosyl-kdo2-lipidA + CMP  (cytosol_0)
   Genes: unknown gene

264. rhamnosyltransferase I (LPS core biosynthesis) (rxn09225_c0)
   4 H+ + kdo-phospho-heptosyl-phospho-heptosyl-heptosyl-kdo2-lipidA + dTDP-rhamnose → dTDP + inner core oligosaccharide lipid A  (cytosol_0)
   Genes: unknown gene

265. glucosyltransferase I (LPS core synthesis) (rxn08618_c0)
   UDP-glucose + inner core oligosaccharide lipid A → glucosyl-inner core oligosaccharide lipid A + 4 H+ + UDP  (cytosol_0)
   Genes: unknown gene

266. galactosyltransferase I (LPS core synthesis) (rxn08583_c0)
   UDP-glucose + glucosyl-inner core oligosaccharide lipid A → UDP + galactosyl-glucosyl-inner core oligosaccharide lipid A  (cytosol_0)
   Genes: unknown gene

267. glucosyltransferase II (LPS core synthesis) (rxn08619_c0)
   UDP-glucose + galactosyl-glucosyl-inner core oligosaccharide lipid A → UDP + glucosyl-galactosyl-glucosyl-inner core oligosaccharide lipid A  (cytosol_0)
   Genes: unknown gene

268. glucosyltransferase III (LPS core synthesis) (rxn08620_c0)
   glucosyl-galactosyl-glucosyl-inner core oligosaccharide lipid A + UDP-glucose → glucosyl-glucosyl-galactosyl-glucosyl-inner core oligosaccharide lipid A + UDP  (cytosol_0)
   Genes: unknown gene

269. heptosyltransferase IV (LPS core synthesis) (rxn08713_c0)
   ADP-L-glycero-D-manno-heptose + glucosyl-glucosyl-galactosyl-glucosyl-inner core oligosaccharide lipid A → core oligosaccharide lipid A + ADP  (cytosol_0)
   Genes: unknown gene

270. biotin-carboxyl-carrier-protein:carbon-dioxide ligase (ADP-forming) (rxn06672_c0), EC 6.3.4.14
   ATP + H2CO3 + Holo-[carboxylase] → ADP + Phosphate + H+ + Carboxybiotin-carboxyl-carrier protein  (cytosol_0)
   Genes: (Oleispira_sp._MAG_02__testmultiplegenomes.RAST.CDS.781 or Oleispira_sp._MAG_02__testmultiplegenomes.RAST.CDS.383) and (Oleispira_sp._MAG_02__testmultiplegenomes.RAST.CDS.781 or Oleispira_sp._MAG_02__testmultiplegenomes.RAST.CDS.383)

271. Acetyl-CoA:carbon-dioxide ligase (ADP-forming) (rxn06673_c0), EC 6.4.1.2
   Acetyl-CoA + Carboxybiotin-carboxyl-carrier protein → Malonyl-CoA + Holo-[carboxylase]  (cytosol_0)
   Genes: (Oleispira_sp._MAG_02__testmultiplegenomes.RAST.CDS.781 or Oleispira_sp._MAG_02__testmultiplegenomes.RAST.CDS.383) and (Oleispira_sp._MAG_02__testmultiplegenomes.RAST.CDS.383 or Oleispira_sp._MAG_02__testmultiplegenomes.RAST.CDS.781)